[NiFe] hydrogenase maturation in Paraeggerthella hongkongensis

Class: Protein modification. Proteins placed by automatic annotation (unreviewed entries).

Member. Genes: hypF (DMP08_09065, A0A3N0B4C9)
  C-terminal L-cysteinyl-[HypE protein] + carbamoyl phosphate + ATP + H2O = C-terminal S-carboxamide-L-cysteinyl-[HypE protein] + AMP + phosphate + diphosphate + H(+) [RHEA:55636]
